Organism: Thermofilum adornatum 1910b, genome GCF_000446015.1 (Crenarchaeota); 8 of 10 orthologous groups of one pathway present.

- PyrB, Asparta (COG0540; Hte carbamoyltransferase, catalytic subunit): N186_RS06775 (WP_020963042.1, 317 aa)
- AllB, Dihydroorotase (COG0044; EC 3.5.2.3): N186_RS06785 (WP_020963044.1, 435 aa)
  (S)-dihydroorotate + H2O = N-carbamoyl-L-aspartate + H(+)
- PyrD, Dihydroorotate dehydrogenase (COG0167; EC 1.3.5.2): N186_RS06795 (WP_020963046.1, 302 aa)
  (S)-dihydroorotate + a quinone = orotate + a quinol
- PyrE, Orotate phosphoribosyltransferase (COG0461; EC 2.4.2.10): N186_RS06770 (WP_148682125.1, 176 aa)
  orotidine 5'-phosphate + diphosphate = orotate + 5-phospho-alpha-D-ribose 1-diphosphate
- PyrF, Orotidine-5'-phosphate decarboxylase (COG0284; EC 4.1.1.23): N186_RS06765 (WP_020963040.1, 235 aa)
  orotidine 5'-phosphate + H(+) = UMP + CO2
- Adk, Adenylate kinase (COG0563; EC 2.7.4.3): N186_RS00880 (WP_020961877.1, 221 aa), N186_RS01715 (WP_020962048.1, 213 aa)
  AMP + ATP = 2 ADP
- PyrH, Uridylate kinase (COG0528; EC 2.7.4.22): N186_RS03445 (WP_020962379.1, 234 aa)
  UMP + ATP = UDP + ADP
- PyrG, CTP synthase (UTP-ammonia lyase) (COG0504; EC 6.3.4.2): N186_RS06805 (WP_020963048.1, 552 aa)
  UTP + L-glutamine + ATP + H2O = CTP + L-glutamate + ADP + phosphate + 2 H(+)
Not found in this genome: PyrC (COG0418), Ndk (COG0105)

Pathway or system: Pyrimidine biosynthesis.
